EMBL GEMs Pedobacter psychrophilus CCM 8644: Purine and Pyrimidine Biosynthesis
Organism: Pedobacter psychrophilus CCM 8644
21 reactions and 19 genes.
The model file names no subsystems; reactions are grouped by the subsystem or pathway that their identifiers have in BiGG, VMH, KEGG or MetaCyc, so a group may be only a fragment of its pathway.

1. Adenylosuccinate synthase (ADSS), EC 6.3.4.4
   L-Aspartate + GTP + IMP → N6-(1,2-Dicarboxyethyl)-AMP + GDP + 2 H+ + Phosphate  (cytosol)
   Genes: WP_068823616.1

2. Adenylsuccinate lyase (ADSL1r), EC 4.3.2.2
   N6-(1,2-Dicarboxyethyl)-AMP ⇌ AMP + Fumarate  (cytosol)
   Genes: WP_068821976.1

3. Adenylosuccinate lyase (ADSL2r), EC 4.3.2.2
   (S)-2-[5-Amino-1-(5-phospho-D-ribosyl)imidazole-4-carboxamido]succinate ⇌ 5-Amino-1-(5-Phospho-D-ribosyl)imidazole-4-carboxamide + Fumarate  (cytosol)
   Genes: WP_068821976.1

4. Aspartate carbamoyltransferase (ASPCT), EC 2.1.3.2
   L-Aspartate + Carbamoyl phosphate → N-Carbamoyl-L-aspartate + H+ + Phosphate  (cytosol)
   Genes: WP_068822361.1

5. Dihydroorotase (DHORTS), EC 3.5.2.3
   (S)-Dihydroorotate + H2O ⇌ N-Carbamoyl-L-aspartate + H+  (cytosol)
   Genes: WP_068821883.1 or WP_068822375.1

6. CTP synthase (glutamine) (CTPS2), EC 6.3.4.2
   ATP + L-Glutamine + H2O + UTP → ADP + CTP + L-Glutamate + 2 H+ + Phosphate  (cytosol)
   Genes: WP_068822507.1

7. Dihydoorotic acid dehydrogenase (quinone8) (DHORD2)
   (S)-Dihydroorotate + Ubiquinone-8 → Orotate + Ubiquinol-8  (cytosol)
   Genes: WP_068821958.1

8. Orotate phosphoribosyltransferase (ORPT), EC 2.4.2.10
   Orotidine 5'-phosphate + Diphosphate ⇌ Orotate + 5-Phospho-alpha-D-ribose 1-diphosphate  (cytosol)
   Genes: WP_068823516.1

9. Glutamine phosphoribosyldiphosphate amidotransferase (GLUPRT), EC 2.4.2.14
   L-Glutamine + H2O + 5-Phospho-alpha-D-ribose 1-diphosphate → L-Glutamate + Diphosphate + 5-Phospho-beta-D-ribosylamine  (cytosol)
   Genes: WP_068820575.1

10. Phosphoribosylglycinamide synthase (PRAGSr), EC 6.3.4.13
   ATP + Glycine + 5-Phospho-beta-D-ribosylamine ⇌ ADP + N1-(5-Phospho-D-ribosyl)glycinamide + H+ + Phosphate  (cytosol)
   Genes: WP_068823330.1

11. Phosphoribosylglycinamide formyltransferase (GARFT), EC 2.1.2.2
   10-Formyltetrahydrofolate + N1-(5-Phospho-D-ribosyl)glycinamide ⇌ N2-Formyl-N1-(5-phospho-D-ribosyl)glycinamide + H+ + 5,6,7,8-Tetrahydrofolate  (cytosol)
   Genes: WP_068821436.1

12. Phosphoribosylformylglycinamidine synthase (PRFGS), EC 6.3.5.3
   ATP + N2-Formyl-N1-(5-phospho-D-ribosyl)glycinamide + L-Glutamine + H2O → ADP + 2-(Formamido)-N1-(5-phospho-D-ribosyl)acetamidine + L-Glutamate + H+ + Phosphate  (cytosol)
   Genes: WP_068821267.1 or WP_068823291.1

13. Phosphoribosylaminoimidazole synthase (PRAIS), EC 6.3.3.1
   ATP + 2-(Formamido)-N1-(5-phospho-D-ribosyl)acetamidine → ADP + 5-amino-1-(5-phospho-D-ribosyl)imidazole + 2 H+ + Phosphate  (cytosol)
   Genes: WP_068822246.1

14. GAR transformylase-T (GART), EC 2.1.2.-
   ATP + Formate + N1-(5-Phospho-D-ribosyl)glycinamide → ADP + N2-Formyl-N1-(5-phospho-D-ribosyl)glycinamide + H+ + Phosphate  (cytosol)

15. Dihydroorotic acid (menaquinone-8) (DHORD5)
   (S)-Dihydroorotate + Menaquinone 8 → Menaquinol 8 + Orotate  (cytosol)
   Genes: WP_068821958.1

16. Dihydoorotic acid dehydrogenase  irreversible (DHORDi), EC 1.3.99.11
   (S)-Dihydroorotate + O2 → Hydrogen peroxide + Orotate  (cytosol)
   Genes: WP_068821958.1

17. IMP cyclohydrolase (IMPC), EC 3.5.4.10
   H2O + IMP ⇌ 5-Formamido-1-(5-phospho-D-ribosyl)imidazole-4-carboxamide  (cytosol)

18. IMP dehydrogenase (IMPD), EC 1.1.1.205
   H2O + IMP + NAD+ → H+ + NADH + Xanthosine 5'-phosphate  (cytosol)
   Genes: WP_068822059.1 or WP_068822990.1

19. GMP synthase (GMPS2), EC 6.3.5.2
   ATP + L-Glutamine + H2O + Xanthosine 5'-phosphate → AMP + L-Glutamate + GMP + 2 H+ + Diphosphate  (cytosol)
   Genes: WP_068822033.1

20. Orotidine-5'-phosphate decarboxylase (OMPDC), EC 4.1.1.23
   H+ + Orotidine 5'-phosphate → CO2 + UMP  (cytosol)
   Genes: WP_068821192.1

21. Phosphoribosylaminoimidazolesuccinocarboxamide synthase (PRASCSi), EC 6.3.2.6
   5-amino-1-(5-phospho-D-ribosyl)imidazole-4-carboxylate + L-Aspartate + ATP → (S)-2-[5-Amino-1-(5-phospho-D-ribosyl)imidazole-4-carboxamido]succinate + ADP + H+ + Phosphate  (cytosol)
   Genes: WP_068820779.1

Genes: WP_068821976.1, WP_068823616.1, WP_068822361.1, WP_068822507.1, WP_068821958.1, WP_068821883.1, WP_068822375.1, WP_068821436.1, WP_068820575.1, WP_068822033.1, WP_068822059.1, WP_068822990.1, WP_068821192.1, WP_068823516.1, WP_068823330.1, WP_068822246.1, WP_068820779.1, WP_068821267.1, WP_068823291.1